Ribosome - Thiomonas arsenitoxydans
KEGG pathway thi03010
Organism: Thiomonas arsenitoxydans (Prokaryotes > Bacteria > Betaproteobacteria > Thiomonas)
The steps and any description are KEGG's general ones. This genome's genes are matched to them by orthology.
Class: Genetic Information Processing > Translation

## Genes
- THI_16S_1: ribosomal RNA 16S [K01977]
- THI_23S_1: ribosomal RNA 23S [K01980]
- THI_5S_1: ribosomal RNA 5S [K01985]
- rpsA (THI_2301): 30S ribosomal protein S1 [K02945]
- rpsB (THI_2472): 30S ribosomal protein S2 [K02967]
- rpsC (THI_3426): 30S ribosomal protein S3 [K02982]
- rpsD (THI_3013): 30S ribosomal subunit protein S4 [K02986]
- rpsE (THI_3020): 30S ribosomal subunit protein S5 [K02988]
- rpsF (THI_2451): 30S ribosomal protein S6 [K02990]
- rpsG (THI_3436): 30S ribosomal protein S7 [K02992]
- rpsH (THI_3023): 30S ribosomal protein S8 [K02994]
- rpsI (THI_0279): 30S ribosomal protein S9 [K02996]
- rpsJ (THI_3433): 30S ribosomal protein S10 [K02946]
- rpsK (THI_3014): 30S ribosomal subunit protein S11 [K02948]
- rpsL (THI_3437): 30S ribosomal protein S12 [K02950]
- rpsM (THI_3015): 30S ribosomal subunit protein S13 [K02952]
- rpsN (THI_3024): 30S ribosomal subunit protein S14 [K02954]
- rpsO (THI_2645): 30S ribosomal protein S15 [K02956]
- rpsP (THI_1279): 30S ribosomal subunit protein S16 [K02959]
- rpsQ (THI_3423): 30S ribosomal protein S17 [K02961]
- THI_2449: putative 30S ribosomal protein S18 RpsR [K02963]
- rpsS (THI_3428): 30S ribosomal protein S19 [K02965]
- rpsT (THI_1184): Ribosomal protein S20 [K02968]
- rpsU (THI_2651): 30S ribosomal protein S21 [K02970]
- rplA (THI_3722): 50S ribosomal protein L1 [K02863]
- rplB (THI_3429): 50S ribosomal protein L2 [K02886]
- rplC (THI_3432): 50S ribosomal protein L3 [K02906]
- rplD (THI_3431): 50S ribosomal protein L4 [K02926]
- rplE (THI_3025): 50S ribosomal subunit protein L5 [K02931]
- rplF (THI_3022): 50S ribosomal subunit protein L6 [K02933]
- rplI (THI_2448): 50S ribosomal protein L9 [K02939]
- rplJ (THI_3721): 50S ribosomal subunit protein L10 [K02864]
- rplK (THI_3723): 50S ribosomal subunit protein L11 [K02867]
- rplL (THI_3720): 50S ribosomal subunit protein L7/L12 [K02935]
- rplM (THI_0278): 50S ribosomal protein L13 [K02871]
- rplN (THI_3027): 50S ribosomal subunit protein L14 [K02874]
- rplO (THI_3018): 50S ribosomal subunit protein L15 [K02876]
- rplP (THI_3425): 50S ribosomal protein L16 [K02878]
- rplQ (THI_3011): 50S ribosomal subunit protein L17 [K02879]
- rplR (THI_3021): 50S ribosomal subunit protein L18 [K02881]
- rplS (THI_1276): 50S ribosomal subunit protein L19 [K02884]
- rplT (THI_1701): 50S ribosomal subunit protein L20 [K02887]
- rplU (THI_0633): 50S ribosomal subunit protein L21 [K02888]
- rplV (THI_3427): 50S ribosomal protein L22 [K02890]
- rplW (THI_3430): 50S ribosomal protein L23 [K02892]
- rplX (THI_3026): 50S ribosomal subunit protein L24 [K02895]
- THI_0384: putative 50S ribosomal protein L25 (General stress protein CTC) rplY [K02897]
- rpmA (THI_0634): 50S ribosomal subunit protein L27 [K02899]
- rpmB (THI_2809): 50S ribosomal protein L28 [K02902]
- rpmC (THI_3424): 50S ribosomal protein L29 [K02904]
- rpmD (THI_3019): 50S ribosomal subunit protein L30 [K02907]
- rpmE2 (THI_2166): 50S ribosomal protein L31 type B [K02909]
- rpmF (THI_2784): 50S ribosomal protein L32 [K02911]
- rpmG (THI_2810): 50S ribosomal protein L33 [K02913]
- rpmH (THI_CDS3737787R): 50S ribosomal protein L34 [K02914]
- rpmI (THI_1700): 50S ribosomal subunit protein L35 [K02916]
- rpmJ (THI_CDS2962440R): 50S ribosomal protein L36 [K02919]
